Adenosylcobalamin biosynthesis in Devosia riboflavina

Class: Cofactor biosynthesis. Proteins placed by automatic annotation (unreviewed entries).

Sub-pathway: adenosylcobalamin from cob(II)yrinate a,c-diamide
Step 2 of 7: corrinoid adenosyltransferase (EC 2.5.1.17). Genes: JP75_10395 (A0A087M334)
  2 cob(II)yrinate a,c diamide + reduced [electron-transfer flavoprotein] + 2 ATP = 2 adenosylcob(III)yrinate a,c-diamide + 2 triphosphate + oxidized [electron-transfer flavoprotein] + 3 H(+) [RHEA:11528]
  2 cob(II)alamin + reduced [electron-transfer flavoprotein] + 2 ATP = 2 adenosylcob(III)alamin + 2 triphosphate + oxidized [electron-transfer flavoprotein] + 3 H(+) [RHEA:28671]
Step 5 of 7: adenosylcobinamide-phosphate guanylyltransferase (EC 2.7.7.62); adenosylcobinamide kinase (EC 2.7.1.156). Genes: JP75_13240 (A0A087M1E6)
  adenosylcob(III)inamide phosphate + GTP + H(+) = adenosylcob(III)inamide-GDP + diphosphate [RHEA:22712]
  adenosylcob(III)inamide + ATP = adenosylcob(III)inamide phosphate + ADP + H(+) [RHEA:15769]
  adenosylcob(III)inamide + GTP = adenosylcob(III)inamide phosphate + GDP + H(+) [RHEA:15765]
